DIMBOA-glucoside biosynthesis

Organism: Glycine max
Source: SoyCyc table of 20230103 (computationally predicted pathway/genome database)

Steps:
1. DIBOA-β-D-glucoside + dioxygen + 2-oxoglutarate => TRIBOA-β-D-glucoside + succinate + CO2 (EC 1.14.11.59; RXN-6685)
   enzyme: DIMBOA-glucoside dioxygenase, encoded by Glyma.07G168500
2. S-adenosyl-L-methionine + TRIBOA-β-D-glucoside => DIMBOA-β-D-glucoside + S-adenosyl-L-homocysteine + H+ (EC 2.1.1.241; RXN-6687)
   no enzyme is linked to this step in the database

Genes (1): Glyma.07G168500

Identifier: PWY-6950
Synonyms: DIMBOA biosynthesis
Pathway class: Phytoalexin Biosynthesis
Linked pathways: DIMBOA-β-D-glucoside -> S-adenosyl-L-methionine + DIMBOA-β-D-glucoside => H+ + HMDBOA-Glc + S-adenosyl-L-homocysteine; DIBOA-glucoside biosynthesis
Expected taxonomic range: Magnoliopsida
Expected taxonomic range: Magnoliopsida
References: PMID 18192444, 12359519, 19577780, 10804466, 12239364

Summary (from the reference record of this pathway):
General Background Benzoxazinoids were identified in the early 1960s as secondary metabolites of the grasses (including the major agricultural crops maize (Zea mays), wheat (Triticum aestivum), and rye (Secale cereale)) that function as natural pesticides and exhibit allelopathic properties [PMID 10804466]. Benzoxazinoids are synthesized in two subfamilies of the Poaceae and sporadically in single species of the dicots [PMID 19577780]. They play an important role in defense against pests such as insects, pathogenic fungi and bacteria. The most common benzoxazinoids are DIBOA and DIMBOA. Since the aglycone benzoxazinoids are autotoxic, they are stored in glucosylated forms that have reduced chemical reactivity [PMID 10804466]. The glucosides are stored in the vacuoles [PMID 12239364]. This allows the plants to store the toxic compounds in anticipation of pathogen attacks, prompting the suggestion to name these compounds "phytoanticipins". For the sythesis of DIBOA-β-D-glucoside, please see DIBOA-glucoside biosynthesis. About This Pathway While DIBOA is the main benzoxazinoid in some plants, including barley, in most other benzoxazinoid-producing plants, such as maize, DIBOA-β-D-glucoside is further converted to DIMBOA-β-D-glucoside [PMID 19577780] by a two-step hydroxylation/methylation at position C7, catalyzed by Bx6 and Bx7, respectively [PMID 18192444]. In addition, DIMBOA-β-D-glucoside has been reported to be further methylated in maize into HMDBOA-glucoside [PMID 12359519]. HMDBOA-glucoside is relatively lipophilic amongst benzoxazinoid glucosides, a property that may affect its absorption by pathogens at the site of interaction [PMID 12359519]. A number of defense reaction elicitors (chitin and chitosan fragments, heavy metal ions such as copper and jasmonic acid) have been shown to lead to the production of HDMBOA-glucoside in wheat, maize and Job's Tears plants [PMID 11314951, 12359519].
